Other glycan degradation - Botrytis cinerea (gray mold)
KEGG pathway bfu00511
Organism: Botrytis cinerea (gray mold) (Eukaryotes > Fungi > Ascomycetes > Leotiomycetes)
Genes are placed on KEGG's reference pathway by orthology. The organism may not use every step.
Class: Metabolism > Glycan biosynthesis and metabolism

## Genes
BCIN_02g08960: hypothetical protein [K01190; EC 3.2.1.23]
BCIN_07g04810: hypothetical protein [K12373; EC 3.2.1.52]
Bcams1 (BCIN_01g03390): Bcams1 [K01191; EC 3.2.1.24]
BCIN_05g01040: hypothetical protein [K01192; EC 3.2.1.25]
BCIN_08g05870: hypothetical protein [K15923; EC 3.2.1.51]
